Organism: Eoetvoesiella caeni. Proteins placed by automatic annotation (unreviewed entries).

Sub-pathway: glycine from L-serine
Step 1 of 1: glycine hydroxymethyltransferase (EC 2.1.2.1). Genes: glyA (DFR37_104115, A0A366HC80)
  (6R)-5,10-methylene-5,6,7,8-tetrahydrofolate + glycine + H2O = (6S)-5,6,7,8-tetrahydrofolate + L-serine [RHEA:15481]

Pathway: glycine biosynthesis (amino-acid biosynthesis) in Eoetvoesiella caeni.
